Organism: Selaginella moellendorffii
Source: MapMan bin assignment (PLAZA 5.0)

Genes assigned to this bin (1):
- SMO141G0024

MapMan bin: RNA processing > pre-mRNA splicing > U6-associated LSm accessory ribonucleoprotein complex > component LSm7
Identifier: 16.2.3.7
Parent bin: RNA processing > pre-mRNA splicing > U6-associated LSm accessory ribonucleoprotein complex
